Reactions with no subsystem in Prevotella koreensis
Subsystem of 2490854.3 (emmamglass/ProbioticsAndWomensHealth), a genome-scale metabolic model of Prevotella koreensis. It holds 96 reactions and 88 genes.
The model names genes by KEGG entries, such as ssr:SALIVB_1124. These are probably homologs, not this organism's own genes.

1. N-Acetylmuramoyl-Ala amidohydrolase (rxn02875_c), EC 3.5.1.28
   N-Acetylmuramoyl-Ala + H2O ⇌ N-Acetyl-D-muramoate + L-Alanine  (cytosol)
   Genes: ssr:SALIVB_1124 or asf:SFBM_0237 or roc:HF520_02550 or lys:LBYS11_15145 or lbh:Lbuc_2119 or ocb:CV093_18635 or pek:FFJ24_018405 or pro:HMPREF0669_01527

2. Protein biosynthesis (protein_rxn)
   0.5 L-Alanine + 0.25 L-Arginine + 0.5 L-Asparagine + 0.5 L-Aspartate + 0.05 L-Cysteine + 0.25 L-Glutamine + 0.5 L-Glutamate + 0.5 Glycine + 0.05 L-Histidine + 0.5 L-Isoleucine + 0.5 L-Leucine + 0.5 L-Lysine + 0.25 L-Methionine + 0.5 L-Phenylalanine + 0.25 L-Proline + 0.5 L-Serine + 0.5 L-Threonine + 0.05 L-Tryptophan + 0.25 L-Tyrosine + 0.5 L-Valine + H2O + 20 ATP → Protein biosynthesis + 20 ADP + 20 Phosphate  (cytosol)

3. Biomass Reaction (biomass_GmPos)
   0.4 Protein biosynthesis + 0.15 RNA transcription + 0.05 DNA replication + 0.05 Lipid + 0.2 Cell Wall polymer + 0.2 Cofactor Pool + 20 H2O + 20 ATP → Biomass + 20 ADP + 20 Phosphate  (cytosol)

4. CTP:tRNA cytidylyltransferase (rxn16221_c), EC 2.7.7.72
   CTP + tRNA with a 3' cytidine ⇌ tRNA with a 3' CC + PPi + H+  (cytosol)
   Genes: xoo:XOO3900 or xop:PXO_04446 or jda:BW727_100661 or gfo:GFO_2283

5. ATP:tRNA adenylyltransferase (rxn16223_c), EC 2.7.7.72
   tRNA with a 3' CC + ATP ⇌ PPi + tRNA with a 3' CCA end + H+  (cytosol)
   Genes: xoo:XOO3900 or xop:PXO_04446 or jda:BW727_100661 or gfo:GFO_2283

6. ATP:adenylylsulfate 3'-phosphotransferase (rxn03372_c), EC 2.7.1.25
   Adenylylselenate + ATP ⇌ 3'-Phosphoadenylylselenate + ADP + H+  (cytosol)
   Genes: nio:NITINOP_1277 or cad:Curi_c25190 or alus:STSP2_00020 or kna:B0W47_02390 or bbt:BBta_6984

7. dTDPglucose 4-epimerase (rxn32605_c), EC 5.1.3.2
   dTDPglucose ⇌ dTDP-galactose  (cytosol)
   Genes: pru:PRU_0847 or bvs:BARVI_07710

8. Cytochrome C Oxidase (rxn33884_c), EC 1.7.2.1, 1.9.3.1
   O2 + 4 H+ + 4 Cytochrome c2+ ⇌ 2 H2O + 4 Cytochrome c3+  (cytosol)
   Genes: hhy:Halhy_4875 or bxb:DR64_1849 or rsy:RSUY_29120

9. 2-oxoglutarate synthase (rxn31312_c), EC 1.2.7.3
   Succinyl-CoA + CO2 + H+ + Reducedferredoxin ⇌ CoA + 2-Oxoglutarate + Oxidizedferredoxin  (cytosol)
   Genes: het:BBW65_02570 or pje:CRM71_05375 or pfus:ADJ77_03665 or pru:PRU_2268 or pfus:ADJ77_03660 or gsk:KN400_1885 or mfv:Mfer_0035 or pru:PRU_1147 or peo:AS203_00305

10. (FeFe)-hydrogenase (rxn35454_c), EC 1.12.7.2, 1.12.99.-
   2 H+ + 2 Reducedferredoxin ⇌ H2 + 2 Oxidizedferredoxin  (cytosol)
   Genes: atm:ANT_22050 or mfo:Metfor_0144

11. rxn39948_c
   CoA + CO2 + H+ + Reducedferredoxin + Methylcorrinoid ⇌ H2O + Acetyl-CoA + Oxidizedferredoxin + Corrinoid  (cytosol)

12. fatty acid synthase (n-C8:0), lumped reaction (rxn09420_c)
   6 NADPH + Acetyl-CoA + 8 H+ + 3 Malonyl-CoA → 2 H2O + 6 NADP + 4 CoA + 3 CO2 + octanoate  (cytosol)

13. Fatty acid oxidation (Dodecanoate, Lauric Acid, C12:0) (rxn30478_c)
   5 NADH + PPi + AMP + 6 Acetyl-CoA + 6 H+ + 5 FADH2 → 5 H2O + ATP + 5 NAD + 6 CoA + 5 FAD + ddca  (cytosol)

14. Cofactor Pool (cofactor_rxn)
   0.005 Mn2+ + 0.005 K+ + 0.005 Cl- + 0.005 BIOT + 0.005 PAN + 0.005 Pyridoxol + 0.005 Folate + 0.005 Nicotinamide + 0.005 ABEE + 0.005 Riboflavin + 0.005 Thiamin + 0.005 Co2+ + 0.005 Mg + 0.005 Na+ + 0.005 Ca2+ + 0.005 Fe2+ + 0.005 Acetyl-CoA + 0.0005 CoA + 0.0005 FAD + 0.005 NAD + 0.005 NADH + 0.005 NADP + 0.005 NADPH + 0.005 ATP + 0.005 ADP + 0.5 Phosphate + 0.005 PPi + 0.005 GTP + 0.005 GDP → Cofactor Pool  (cytosol)

15. Fatty acid oxidation (tetradecanoate) (rxn10105_c)
   6 NADH + PPi + AMP + 7 Acetyl-CoA + 7 H+ + 6 FADH2 → 6 H2O + ATP + 6 NAD + 7 CoA + 6 FAD + Myristic acid  (cytosol)

16. Lysophospholipase L2 (2-acylglycerophosphotidate, n-C14:0) (rxn08818_c), EC 3.1.1.5
   2-tetradecanoyl-sn-glycerol 3-phosphate + H2O ⇌ Myristic acid + 2 H+ + Glycerol-3-phosphate  (cytosol)

17. Phosphatidylglycerol synthase (n-C14:0) (rxn09109_c), EC 2.7.8.5
   Glycerol-3-phosphate + CDP-1,2-ditetradecanoylglycerol ⇌ Phosphatidylglycerophosphate ditetradecanoyl + CMP  (cytosol)

18. Lipid composition (lipid_rxn)
   0.005 Phosphatidylglycerophosphate dihexadecanoyl + 0.005 Phosphatidylglycerol dioctadecanoyl + 0.005 Diglucosyl-1,2 dipalmitoylglycerol + 0.005 Monoglucosyl-1,2 dipalmitoylglycerol + 0.005 Phosphatidylglycerophosphate ditetradecanoyl + 0.005 Diglucosyl-1,2 dimyristoylglycerol + 0.005 Monoglucosyl-1,2 dimyristoylglycerol → Lipid  (cytosol)

19. Glycerol-3-Phosphate: Acyl-Coa Acyltransferase (16:0) (rxn10202_c), EC 2.3.1.15
   H+ + Glycerol-3-phosphate + Palmitoyl-CoA ⇌ CoA + 1-hexadecanoyl-sn-glycerol 3-phosphate  (cytosol)

20. palmitoyl-1-acylglycerol-3-phosphate O-acyltransferase (rxn10211_c), EC 2.3.1.51
   1-hexadecanoyl-sn-glycerol 3-phosphate + Palmitoyl-CoA ⇌ 1,2-dihexadecanoyl-sn-glycerol 3-phosphate + CoA  (cytosol)

21. diacylglycerol kinase (n-C16:0) (rxn34879_c), EC 2.7.1.107
   1,2-Diacyl-sn-glycerol dihexadecanoyl + ATP ⇌ ADP + 1,2-dihexadecanoyl-sn-glycerol 3-phosphate  (cytosol)

22. CDP-diacylglycerol synthetase (n-C16:0) (rxn08309_c), EC 2.7.7.41
   CTP + 1,2-dihexadecanoyl-sn-glycerol 3-phosphate ⇌ PPi + H+ + CDP-1,2-dihexadecanoylglycerol  (cytosol)

23. Phosphatidylglycerol synthase (n-C16:0) (rxn09111_c), EC 2.7.8.5
   CDP-1,2-dihexadecanoylglycerol + Glycerol-3-phosphate ⇌ CMP + Phosphatidylglycerophosphate dihexadecanoyl  (cytosol)

24. Lysophospholipase L1 (2-acylglycerophosphotidate, n-C18:0) (periplasm) (rxn08801_c), EC 3.1.1.5
   H2O + 1-octadecanoyl-sn-glycerol 3-phosphate ⇌ H+ + Glycerol-3-phosphate + ocdca  (cytosol)

25. Phospholipase A2 (phosphatidate, n-C18:0) (periplasm) (rxn09149_c), EC 3.1.1.4
   1,2-dioctadecanoyl-sn-glycerol 3-phosphate + H2O ⇌ ocdca + 1-octadecanoyl-sn-glycerol 3-phosphate + 2 H+  (cytosol)

26. Phospholipase A1 (phosphatidate, n-C14:0) (periplasm) (rxn09124_c), EC 3.1.1.32
   H2O + 1,2-ditetradecanoyl-sn-glycerol 3-phosphate ⇌ H+ + Myristic acid + 2-tetradecanoyl-sn-glycerol 3-phosphate  (cytosol)

27. B-Ketoacyl Synthetase (Palmitate, N-C16:0) (rxn05291_c)
   14 NADPH + Acetyl-CoA + 20 H+ + 7 Malonyl-CoA → 6 H2O + 14 NADP + 8 CoA + 7 CO2 + Palmitate  (cytosol)

28. B-Ketoacyl Synthetase (Octadecanoate) (rxn10029_c)
   16 NADPH + Acetyl-CoA + 23 H+ + 8 Malonyl-CoA → 7 H2O + 16 NADP + 9 CoA + 8 CO2 + ocdca  (cytosol)

29. methanethiol:[Co(I) corrinoid protein] Co-methyltransferase (rxn39963_c)
   Corrinoid + MTTL ⇌ Methylcorrinoid + H2S  (cytosol)

30. Hydrogen Sulfide Nadp Oxidoreductase (rxn31408_c)
   3 H2O + NADP + H2S ⇌ NADPH + 5 H+ + Sulfite  (cytosol)
   Genes: caa:Caka_0349 or rpc:RPC_0660

31. O3-Acetyl-L-serine acetate-lyase (adding hydrogen sulfide) (rxn33241_c), EC 2.5.1.47, 2.5.1.49
   H2S2O3 + O-Acetyl-L-serine + trdrd ⇌ Acetate + H+ + Sulfite + L-Cysteine + trdox  (cytosol)
   Genes: pfla:Pflav_073950

32. rxn41598_c, EC 1.18.6.2
   12 Reduced-ferredoxins + 40 H2O + 40 ATP + N2 ⇌ 12 Oxidized-ferredoxins + 40 ADP + 40 Phosphate + 2 NH3 + 26 H+ + 3 H2  (cytosol)

33. Pled (rxn26310_c), EC 2.7.7.65
   2 GTP ⇌ cdiGMP + 2 PPi + 2 H+  (cytosol)
   Genes: kst:KSMBR1_1896 or pek:FFJ24_001360 or sbx:CA265_01480 or des:DSOUD_1479 or tjr:TherJR_1765 or mpy:Mpsy_1340 or mmh:Mmah_1021

34. Phosphodiesterase (Misleading) (rxn26073_c), EC 3.1.4.52
   H2O + cdiGMP ⇌ 5'-Phosphoguanylyl(3'->5')guanosine + H+  (cytosol)
   Genes: vqi:CCZ37_04540

35. ATP:N-acetyl-D-glucosamine 1-phosphotransferase (rxn15882_c), EC 2.7.1.162
   N-Acetyl-beta-D-glucosamine + ATP ⇌ 2-acetamido-2-deoxy-1-O-phosphonato-alpha-D-glucopyranose + ADP + H+  (cytosol)
   Genes: rva:Rvan_3095 or pmz:HMPREF0659_A5818

36. Udp-N-Acetyl-D-Galactosamine:D-Glucuronyl-N-Acetyl-1,3-Beta-D-Galactosaminylproteoglycan Beta-1,4-N-Acetylgalactosaminyltransferase (rxn06741_c), EC 2.4.1.175
   D-Glucuronyl-N-acetyl-1,3-beta-D-galactosaminylproteoglycan + UDP-N-acetyl-D-galactosamine ⇌ N-Acetyl-beta-D-galactosaminyl-1,4-beta-D-glucuronyl-N-acetyl-1,3- beta-D-galactosaminylproteoglycan + UDP  (cytosol)
   Genes: fbl:Fbal_0446 or pul:NT08PM_0488 or this:HZT40_01845

37. 3'(2'),5'-BISPHOSPHATE-NUCLEOTIDASE-RXN (rxn32810_c), EC 3.1.3.7
   H2O + Adenosine 3-5-bisphosphate → Phosphate + AMP  (cytosol)
   Genes: peo:AS203_08690 or kst:KSMBR1_2007 or dat:HRM2_10850

38. Alpha-Amylase, Amy3, Putative / 1,4-Alpha-D-Glucan Glucanohydrolase, Putative (rxn31228_c), EC 3.2.1.1
   Starch ⇌ Dextrin  (cytosol)
   Genes: pdn:HMPREF9137_0735 or peo:AS203_02235 or mtt:Ftrac_1978 or gct:GC56T3_2854 or pfus:ADJ77_06705 or aes:C2U30_10415

39. biotin carboxylase (rxn34708_c), EC 6.3.4.14
   ATP + H2CO3 + Holo-[carboxylase] ⇌ Carboxybiotin-carboxyl-carrier protein + ADP + Phosphate + H+  (cytosol)
   Genes: rdn:HMPREF0733_11485

40. GDP-mannose:D-Glc-beta-(1->4)-Glc-alpha-1-diphospho-ditrans,octacis-undecaprenol 3-alpha-mannosyltransferase (rxn16581_c), EC 2.4.1.252
   D-Glc-beta-(1->4)-Glc-alpha-1-diphospho-ditrans,octacis-undecaprenol + GDP-mannose ⇌ D-Man-alpha-(1->3)-D-Glc-beta-(1->4)-D-Glc-alpha-1-diphospho-ditrans,octacis-undecaprenol + GDP  (cytosol)
   Genes: mmb:Mmol_1788

41. Udp Glucose Nad 6 Oxidoreductase (rxn31394_c)
   H2O + NAD + UDP-glucose → NADH + 4 H+ + UDPglucuronate  (cytosol)
   Genes: bsa:Bacsa_0237

42. Alpha-D-Glucuronate:N-Acetyl-Beta-D-Galactosaminyl-(1->4)-Beta-D-Glucuronosyl-Proteoglycan 3-Beta-Glucuronosyltransferase (rxn07241_c), EC 2.4.1.226
   N-Acetyl-beta-D-galactosaminyl-(1->4)-beta-D- glucuronosylproteoglycan + UDPglucuronate ⇌ beta-D-Glucuronosyl-(1->3)-N-acetyl-beta-D-galactosaminyl-(1->4)- beta-D-glucuronosylproteoglycan + UDP  (cytosol)
   Genes: fbl:Fbal_0446 or pul:NT08PM_0488 or this:HZT40_01845

43. Monocarboxylic acid amide amidohydrolase (rxn06522_c), EC 3.5.1.4
   Monocarboxylic acid amide + H2O ⇌ NH3 + Carboxylic acid  (cytosol)
   Genes: lagg:B0E33_10030

44. Purine-Nucleoside:Phosphate Ribosyltransferase (rxn01684_c), EC 2.4.2.1
   Purine + Ribose 1-phosphate → Nebularine + Phosphate  (cytosol)
   Genes: pru:PRU_0310

45. Protein N6 Octanoyl Lysine Sulfur Sulfurtransferase (rxn31528_c)
   2 S + S-Adenosyl-L-methionine + Protein N6-(octanoyl)lysine ⇌ Protein N6-(lipoyl)lysine + L-Methionine + H+ + 5'-Deoxyadenosine  (cytosol)
   Genes: pit:PIN17_0297

46. Atp:L-Selenomethione S-Adenosyltransferase (rxn03264_c), EC 2.5.1.6
   H2O + ATP + Selenomethionine ⇌ Se-Adenosylselenomethionine + Phosphate + PPi + H+  (cytosol)
   Genes: pru:PRU_2294

47. Os03g0599800 protein (rxn21936_c), EC 5.4.99.30
   UDP-L-arabinofuranose ⇌ UDP-L-arabinose  (cytosol)
   Genes: lee:DVA44_12130

48. Melibiose Galactohydrolase (Glc-A) (rxn34775_c)
   H2O + Melibiose ⇌ Galactose + ALPHA-D-GLUCOSE  (cytosol)
   Genes: ppsc:EHS13_04815

49. precorrin-6Y C5,15-methyltransferase (decarboxylating) (rxn04051_c), EC 2.1.1.132
   Cobalt-precorrin 6B + 2 S-Adenosyl-L-methionine ⇌ Cobalt-precorrin 8 + CO2 + 2 S-Adenosyl-homocysteine + H+  (cytosol)
   Genes: yma:DA391_08190

50. tRNA-guanine:queuine tRNA-ribosyltransferase (rxn06485_c), EC 2.4.2.29
   Base Q + tRNA guanine ⇌ tRNA queuine + Guanine  (cytosol)
   Genes: pfus:ADJ77_02945 or psf:PSE_3210

51. R05617_c (rxn31476_c)
   37 1-4-Dihydroxy-2-naphthoate + 14 Farnesylfarnesylgeraniol ⇌ 27 CO2 + 14 PPi + 135 H+ + 47 2dmmq7  (cytosol)
   Genes: pru:PRU_1360

52. [enzyme]-S-sulfanylcysteine:tRNA-uridine sulfurtransferase(ATP-hydrolysing) (rxn14132_c), EC 2.8.1.4
   tRNA uridine + C15812 + ATP ⇌ tRNA containing s2U + C15811 + PPi + AMP  (cytosol)
   Genes: bun:Bun01g_20160

53. 4-(phosphonooxy)threonine:NAD oxidoreductase (rxn11663_c), EC 1.1.1.262
   NAD + 4-(Phosphonooxy)-threonine → NADH + CO2 + 3-Amino-2-oxopropyl phosphate  (cytosol)
   Genes: rhj:HZY79_12550 or peo:AS203_07715

54. Fructokinase (rxn33497_c), EC 2.7.1.1, 2.7.1.4
   ATP + D-Fructose ⇌ ADP + H+ + D-fructose-6-phosphate  (cytosol)
   Genes: pit:PIN17_A0136 or pfus:ADJ77_05775

55. Nicotinate Nucleotide Pyrophosphate Phosphoribosyltransferase Carboxylating (rxn31437_c)
   H+ + 5 PRPP + 3 Quinolinate → 13 CO + 6 PPi + 3 Nicotinate ribonucleotide  (cytosol)
   Genes: pru:PRU_0740

56. Dihydrolipoamide Dehydrogenase (rxn38078_c), EC 1.8.1.4
   Dihydrolipoamide + NAD ⇌ NADH + H+ + Lipoamide  (cytosol)
   Genes: peo:AS203_07195

57. 3-Methyl-2-Oxobutanoate:Lipoamide Oxidoreductase(Decarboxylating And Acceptor-2-Methylpropanoylating) (rxn30541_c), EC 1.2.4.4
   Lipoamide + H+ + 3-Methyl-2-oxobutanoate → S-(2-Methylpropionyl)-dihydrolipoamide + CO2  (cytosol)
   Genes: stq:Spith_2022

58. 2-oxoisovalerate dehydrogenase, putative / 3-methyl-2-oxobutanoate dehydrogenase, putative / branched-chain alpha-keto acid dehydrogenase E1 alpha subunit, putative (rxn31250_c), EC 1.2.4.4
   2-Oxo-3-methylvalerate + H+ + Lipoamide ⇌ S-(2-Methylbutanoyl)-dihydrolipoamide + CO2  (cytosol)
   Genes: stq:Spith_2022

59. Histidinol dehydrogenase (rxn28381_c), EC 1.1.1.23
   H2O + 2 NAD + L-Histidinol ⇌ 2 NADH + 3 H+ + L-Histidine  (cytosol)
   Genes: tpi:TREPR_3204

60. 4-amino-4-deoxy-alpha-L-arabinopyranosyl ditrans,octacis-undecaprenyl phosphate:KDO2-lipid A 4-amino-4-deoxy-alpha-L-arabinopyranosyltransferase (rxn16623_c), EC 2.4.2.43
   Undecaprenyl phosphate alpha-L-Ara4N + kdo2-lipid a ⇌ alpha-Kdo-(2->4)-alpha-Kdo-(2->6)-[4-P-L-Ara4N]-lipid A + (2Z,6Z,10Z,14Z,18Z,22Z,26Z,30Z,34E,38E)-3,7,11,15,19,23,27,31,35,39,43-undecamethyltetratetraconta-2,6,10,14,18,22,26,30,34,38,42-undecaen-1-yl phosphate  (cytosol)
   Genes: dat:HRM2_18310

61. UDP-glucose:ditrans,octacis-undecaprenyl-phosphate glucose phosphotransferase (rxn16485_c), EC 2.7.8.31
   (2Z,6Z,10Z,14Z,18Z,22Z,26Z,30Z,34E,38E)-3,7,11,15,19,23,27,31,35,39,43-undecamethyltetratetraconta-2,6,10,14,18,22,26,30,34,38,42-undecaen-1-yl phosphate + UDP-glucose ⇌ alpha-D-Glucopyranosyl-diphospho-ditrans,octacis-undecaprenol + UMP  (cytosol)
   Genes: blag:BLTE_15470 or pbor:BSF38_00473 or bfs:BF9343_2695

62. Undecaprenyl Phosphate-Alpha-L-Ara4N Transferase (rxn22826_c), EC 2.4.2.43
   Lipid IV(A) + Undecaprenyl phosphate alpha-L-Ara4N ⇌ Lipid IIA + (2Z,6Z,10Z,14Z,18Z,22Z,26Z,30Z,34E,38E)-3,7,11,15,19,23,27,31,35,39,43-undecamethyltetratetraconta-2,6,10,14,18,22,26,30,34,38,42-undecaen-1-yl phosphate  (cytosol)
   Genes: dat:HRM2_18310

63. Undecaprenyl Phosphate-Alpha-L-Ara4N Transferase (rxn22827_c), EC 2.4.2.43
   kdo2-lipid iva + Undecaprenyl phosphate alpha-L-Ara4N ⇌ 4'-alpha-L-Ara4N-alpha-KDO-(2->4)-alpha-KDO-(2->6)-lipid IVA + (2Z,6Z,10Z,14Z,18Z,22Z,26Z,30Z,34E,38E)-3,7,11,15,19,23,27,31,35,39,43-undecamethyltetratetraconta-2,6,10,14,18,22,26,30,34,38,42-undecaen-1-yl phosphate  (cytosol)
   Genes: dat:HRM2_18310

64. Peptidoglycan synthesis (peptidoglycan_rxn)
   Undecaprenyl-diphospho-N-acetylmuramoyl-(N-acetylglucosamine)-L-alanyl-gamma-D-glutamyl-L-lysyl-D-alanyl-D-alanine + Undecaprenyl-diphospho-N-acetylmuramoyl--N-acetylglucosamine-L-ala-D-glu-meso-2-6-diaminopimeloyl-D-ala-D-ala + 4 ATP + H2O → generic peptidoglycan (mass) + Bactoprenyl diphosphate + 0.5 D-Alanine + 4 ADP + 4 Phosphate  (cytosol)

65. D-Amino acid dehydrogenase (rxn08291_c), EC 1.4.99.1
   H2O + FAD + D-Alanine ⇌ NH3 + Pyruvate + FADH2  (cytosol)

66. Gram positive cell wall biosynthesis (GmPos_cellwall)
   0.05 Teichoic acid + 1.5 generic peptidoglycan (mass) → Cell Wall polymer  (cytosol)

67. rxn47121_c
   UTP + Deoxyadenosine ⇌ UDP + H+ + dAMP  (cytosol)

68. Lumped Isoleucine Synthesis (rxn33937_c), EC 1.1.1.86, 4.2.1.9
   2-Aceto-2-hydroxybutanoate + NADPH + H+ ⇌ H2O + NADP + 3MOP  (cytosol)

69. RNA transcription (rna_rxn)
   0.5 CTP + 0.5 UTP + 2 ATP + 0.5 GTP + H2O → RNA transcription + 2 ADP + 2 Phosphate + PPi  (cytosol)

70. glutaryl-coa dehydrogenase (rxn12264_c)
   Glutaconyl-1-CoA + FADH2 → Glutaryl-CoA + FAD  (cytosol)

71. fatty-acyl-ACP synthase (n-C12:0ACP), mitochondrial (rxn09439_c)
   2 NADPH + 2 H+ + Decanoyl-ACP + Malonyl-acyl-carrierprotein- ⇌ H2O + 2 NADP + CO2 + Dodecanoyl-ACP + ACP  (cytosol)

72. protoporphyrinogen oxidase (anaerobic) (rxn09180_c), EC 1.3.3.4
   3 Fumarate + ProtoporphyrinogenIX ⇌ 3 Succinate + Protoporphyrin  (cytosol)

73. protoporphyrinogen oxidase anaerobic (rxn13893_c)
   ProtoporphyrinogenIX ⇌ 6 H+ + Protoporphyrin  (cytosol)

74. myristoyl-UDP-glucosyltransferase (monoglucosyl) (rxn10281_c)
   1,2-Diacyl-sn-glycerol ditetradecanoyl + UDP-glucose ⇌ UDP + Monoglucosyl-1,2 dimyristoylglycerol  (cytosol)

75. myristoyl-UDP-glucosyltransferase (diglucosyl) (rxn10272_c)
   Monoglucosyl-1,2 dimyristoylglycerol + UDP-glucose ⇌ Diglucosyl-1,2 dimyristoylglycerol + UDP  (cytosol)

76. palmitoyl-UDP-glucosyltransferase (monoglucosyl) (rxn10280_c)
   UDP-glucose + 1,2-Diacyl-sn-glycerol dihexadecanoyl ⇌ UDP + Monoglucosyl-1,2 dipalmitoylglycerol  (cytosol)

77. palmitoyl-UDP-glucosyltransferase (diglucosyl) (rxn10271_c)
   UDP-glucose + Monoglucosyl-1,2 dipalmitoylglycerol ⇌ UDP + Diglucosyl-1,2 dipalmitoylglycerol  (cytosol)

78. Aldehyde Dehydrogenase [Nad(P)+] (rxn36479_c), EC 1.2.1.5
   H2O + NADP + (R)-(+)-Citronellal ⇌ NADPH + Decanoate  (cytosol)

79. rxn40643_c, EC 1.14.14.47
   4 O2 + 2 L-Arginine + 4 H+ + 3 Reduced-flavodoxins ⇌ 2 NO + 4 H2O + 2 Citrulline + 3 Oxidized-flavodoxins  (cytosol)

80. Nitric Oxide,Nad(P)H:Oxygen Oxidoreductase (rxn20769_c), EC 1.14.12.17
   2 O2 + 2 NO + NADH-P-OR-NOP ⇌ H+ + 2 Nitrate + NAD(P)+  (cytosol)

81. 4-Aminobenzoate Hydroxylase (rxn18920_c), EC 1.14.13.27
   O2 + 2 H+ + ABEE + NADH-P-OR-NOP ⇌ H2O + CO2 + p-Aminophenol + NAD(P)+  (cytosol)

82. nitric oxide, NAD(P)H2:oxygen oxidoreductase (rxn03990_c), EC 1.14.12.17
   NADH + 2 O2 + 2 NO → NAD + H+ + 2 Nitrate  (cytosol)

83. DNA replication (dna_rxn)
   dATP + 0.5 dCTP + TTP + 0.5 dGTP + 4 ATP + H2O → DNA replication + 4 ADP + 4 Phosphate + PPi  (cytosol)

84. Sodium Pump (rxn18910_c), EC 3.6.3.9, 7.2.2.l
   2 K+ [extracellular] + H2O [extracellular] + ATP [cytosol] + 3 Na+ [extracellular] ⇌ ADP [cytosol] + Phosphate [cytosol] + H+ [cytosol] + 2 K+ [cytosol] + 3 Na+ [cytosol]

85. Teichoic acid biosynthesis (teichoicacid_rxn)
   N-Acetyl-beta-D-mannosaminyl-1,4-N-acetyl-D- glucosaminyldiphosphoundecaprenol + CDPglycerol → Teichoic acid + CMP  (cytosol)

86. nitrite oxidase (rxn14184_c)
   O2 + 2 Nitrite → 2 H+ + 2 Nitrate  (cytosol)

87. alcohol dehydrogenase [NAD(P)+] (rxn36076_c), EC 1.1.1.71
   Fenchyl alcohol + NADP + H+ ⇌ NADPH + (S)-(-)-Citronellal  (cytosol)

88. diacylglycerol kinase (n-C14:0) (rxn08295_c), EC 2.7.1.107
   ATP + 1,2-Diacyl-sn-glycerol ditetradecanoyl ⇌ ADP + 1,2-ditetradecanoyl-sn-glycerol 3-phosphate  (cytosol)

89. CDP-diacylglycerol synthetase (n-C14:0) (rxn08307_c), EC 2.7.7.41
   1,2-ditetradecanoyl-sn-glycerol 3-phosphate + CTP ⇌ CDP-1,2-ditetradecanoylglycerol + PPi + H+  (cytosol)

90. rxn11036 (rxn11036_c)
   H2O + ATP + CO2 + Dimethylacryloyl-CoA → ADP + Phosphate + 2 H+ + 3-Methylglutaconyl-CoA  (cytosol)

91. UDP-N-acetyl-D-glucosamine:protein-O-beta-N-acetyl-D-glucosaminyl transferase (rxn16520_c), EC 2.4.1.255
   [Protein]-L-serine + UDP-N-acetylglucosamine ⇌ [Protein]-3-O-(N-acetyl-D-glucosaminyl)-L-serine + UDP  (cytosol)
   Genes: mana:MAMMFC1_02625 or cyp:PCC8801_3267 or dar:Daro_0785

92. [protein]-3-O-(N-acetyl-D-glucosaminyl)-L-serine N-acetylglucosaminyl hydrolase (rxn16515_c), EC 3.2.1.169
   [Protein]-3-O-(N-acetyl-D-glucosaminyl)-L-serine + H2O ⇌ [Protein]-L-serine + N-Acetyl-D-glucosamine  (cytosol)

93. Cyanoglycoside glucohydrolase (rxn32425_c), EC 3.2.1.21
   Cyanoglycoside + H2O ⇌ Cyanohydrin + D-Glucose  (cytosol)
   Genes: lxy:O159_27230

94. UDPglucose:(S)-4-hydroxymandelonitrile beta-D-glucosyltransferase (rxn32733_c), EC 2.4.1.178, 2.4.1.63, 2.4.1.85
   UDP-glucose + Cyanohydrin ⇌ UDP + Cyanoglycoside  (cytosol)

95. cardiolipin synthase (periplasmic, n-C18:0) (rxn08231_c)
   2 Phosphatidylglycerol dioctadecanoyl ⇌ cardiolipin tetraoctadecanoyl + Glycerol  (cytosol)

96. cardiolipin hydrolase (periplasm, n-C18:0) (rxn08224_c)
   cardiolipin tetraoctadecanoyl + H2O ⇌ 1,2-dioctadecanoyl-sn-glycerol 3-phosphate + Phosphatidylglycerol dioctadecanoyl  (cytosol)

Genes: ssr:SALIVB_1124, asf:SFBM_0237, roc:HF520_02550, lys:LBYS11_15145, lbh:Lbuc_2119, ocb:CV093_18635, pek:FFJ24_018405, pro:HMPREF0669_01527, xoo:XOO3900, xop:PXO_04446, jda:BW727_100661, gfo:GFO_2283, nio:NITINOP_1277, cad:Curi_c25190, alus:STSP2_00020, kna:B0W47_02390, bbt:BBta_6984, pru:PRU_0847, bvs:BARVI_07710, hhy:Halhy_4875, bxb:DR64_1849, rsy:RSUY_29120, het:BBW65_02570, pje:CRM71_05375, pfus:ADJ77_03665, pru:PRU_2268, pfus:ADJ77_03660, gsk:KN400_1885, mfv:Mfer_0035, pru:PRU_1147, peo:AS203_00305, kst:KSMBR1_1896, pek:FFJ24_001360, sbx:CA265_01480, des:DSOUD_1479, tjr:TherJR_1765, mpy:Mpsy_1340, mmh:Mmah_1021, rva:Rvan_3095, pmz:HMPREF0659_A5818, fbl:Fbal_0446, pul:NT08PM_0488, this:HZT40_01845, peo:AS203_08690, kst:KSMBR1_2007, dat:HRM2_10850, pdn:HMPREF9137_0735, peo:AS203_02235, mtt:Ftrac_1978, gct:GC56T3_2854, pfus:ADJ77_06705, aes:C2U30_10415, atm:ANT_22050, mfo:Metfor_0144, vqi:CCZ37_04540, rdn:HMPREF0733_11485, mana:MAMMFC1_02625, cyp:PCC8801_3267, dar:Daro_0785, mmb:Mmol_1788, bsa:Bacsa_0237, lagg:B0E33_10030, pru:PRU_0310, pit:PIN17_0297, pru:PRU_2294, lee:DVA44_12130, blag:BLTE_15470, pbor:BSF38_00473, bfs:BF9343_2695, caa:Caka_0349, rpc:RPC_0660, pfla:Pflav_073950, ppsc:EHS13_04815, yma:DA391_08190, pfus:ADJ77_02945, psf:PSE_3210, pru:PRU_1360, bun:Bun01g_20160, rhj:HZY79_12550, peo:AS203_07715, pit:PIN17_A0136, pfus:ADJ77_05775, stq:Spith_2022, lxy:O159_27230, pru:PRU_0740, peo:AS203_07195, tpi:TREPR_3204, dat:HRM2_18310